L-isoleucine biosynthesis in Acidaminococcus fermentans DSM 20731

Class: Amino-acid biosynthesis. Proteins placed by automatic annotation (unreviewed entries).

Sub-pathway: L-isoleucine from 2-oxobutanoate
Step 1 of 4: acetolactate synthase (EC 2.2.1.6). Genes: Acfer_0156 (D2RND8), Acfer_0157 (D2RND9), Acfer_0161 (D2RNE3), Acfer_0162 (D2RNE4)
  2 pyruvate + H(+) = (2S)-2-acetolactate + CO2 [RHEA:25249]
Step 2 of 4: ketol-acid reductoisomerase (NADP(+)) (EC 1.1.1.86); ketol-acid reductoisomerase [NAD(P)(+)] (EC 1.1.1.383). Genes: ilvC (Acfer_0158, D2RNE0)
  (2R)-2,3-dihydroxy-3-methylbutanoate + NADP(+) = (2S)-2-acetolactate + NADPH + H(+) [RHEA:22068]
  (2R,3R)-2,3-dihydroxy-3-methylpentanoate + NADP(+) = (S)-2-ethyl-2-hydroxy-3-oxobutanoate + NADPH + H(+) [RHEA:13493]
Step 3 of 4: dihydroxy-acid dehydratase (EC 4.2.1.9). Genes: ilvD (Acfer_1425, D2RL32), ilvD (Acfer_0078, D2RN61)
  (2R)-2,3-dihydroxy-3-methylbutanoate = 3-methyl-2-oxobutanoate + H2O [RHEA:24809]
  (2R,3R)-2,3-dihydroxy-3-methylpentanoate = (S)-3-methyl-2-oxopentanoate + H2O [RHEA:27694]
Step 4 of 4: branched-chain-amino-acid transaminase (EC 2.6.1.42). Genes: Acfer_1385 (D2RKZ3)
  L-isoleucine + 2-oxoglutarate = (S)-3-methyl-2-oxopentanoate + L-glutamate [RHEA:24801]
  L-valine + 2-oxoglutarate = 3-methyl-2-oxobutanoate + L-glutamate [RHEA:24813]
  L-leucine + 2-oxoglutarate = 4-methyl-2-oxopentanoate + L-glutamate [RHEA:18321]
